A KEGG organism pathway
Organism: Staphylococcus parequorum (Prokaryotes > Bacteria > Bacilli > Staphylococcus)
Derived from the reference map by orthology, which does not show that the pathway is active here.
Only part of this genome's gene assignments is listed here.

[Reactions]
* CDP-diacylglycerol => Phosphatidylglycerophosphate. CDP-diacylglycerol + sn-Glycerol 3-phosphate <=> CMP + Phosphatidylglycerophosphate (R01801, EC 2.7.8.5). Catalysed by CDP-diacylglycerol---glycerol-3-phosphate 3-phosphatidyltransferase: pgsA (AAA453_10095).

The pathway described above: Glycerophospholipid metabolism - Staphylococcus parequorum
KEGG pathway spak00564
Class: Metabolism > Lipid metabolism
